Pathway: Mycolic acid biosynthesis - Sanguibacter sp. HDW7
KEGG pathway sanw00074
Organism: Sanguibacter sp. HDW7 (Prokaryotes > Bacteria > Actinomycetota > Sanguibacter)
Projected from a reference pathway through KEGG orthologs, so not all of it need apply to this organism.
Class: Metabolism > Lipid metabolism

Mycolic acids are alpha-alkyl, beta-hydroxy long-chain fatty acids, which are essential components of the cell walls of mycobacteria and related bacteria such as Nocardia and Rhodococcus. The structures of mycolic acids are composed of a meromycolic chain and an alpha-branch. Functional groups and carbon chain lengths vary depending on the genus, species and strain levels of bacteria. Corynebacteria also synthesize mycolic acids, called corynomycolic acids, which are shorter and less modified than mycobacterial mycolic acids. In mycobacteria, the biosynthetic pathway starts with de novo synthesis and elongation of fatty acids by FAS I and FAS II, respectively. FAS II products undergo further elongation, desaturation and modification to produce meromycolic acids, while carboxylation of very-long-chain acyl-CoA further elongated by FAS I yields carboxyacyl-CoA (alpha-branch). Mycolic beta-ketoester formed by condensation of the activated meromycolic chain and the carboxylated acyl chain, upon reduction, leads to the mature mycolate, TMM (trehalose monomycolate). Mycolyltransferase (Ag85) then catalyzes the transfer of a mycolate from TMM to the cell wall arabinogalactan and to other TMMs to form mAGP and TDM (trehalose dimycolate), respectively.

Reactions:
- Acetyl-CoA => Malonyl-CoA. ATP + Acetyl-CoA + HCO3- <=> ADP + Orthophosphate + Malonyl-CoA (R00742, EC 6.4.1.2). Catalysed by acetyl-CoA/propionyl-CoA/long-chain acyl-CoA carboxylase, biotin carboxylase, biotin carboxyl carrier protein: G7063_04420.
- Malonyl-CoA + Acyl-carrier protein => Malonyl-[acyl-carrier protein]. Malonyl-CoA + Acyl-carrier protein <=> CoA + Malonyl-[acyl-carrier protein] (R01626, EC 2.3.1.39). Catalysed by [acyl-carrier-protein] S-malonyltransferase: G7063_09080.
- Long-chain trans-2-enoyl-[acyl-carrier protein] => Long-chain acyl-[acyl-carrier protein]. Long-chain acyl-[acyl-carrier protein] + NAD+ <=> Long-chain trans-2-enoyl-[acyl-carrier protein] + NADH + H+ (R13261, EC 1.3.1.118). Catalysed by meromycolic acid enoyl-[acyl-carrier protein] reductase: fabI (G7063_06995).
- Very-long-chain trans-2-enoyl-[acyl-carrier protein] => Very-long-chain acyl-[acyl-carrier protein]. Very-long-chain acyl-[acyl-carrier protein] + NAD+ <=> Very-long-chain trans-2-enoyl-[acyl-carrier protein] + NADH + H+ (R13265, EC 1.3.1.118). Catalysed by meromycolic acid enoyl-[acyl-carrier protein] reductase: fabI.
- Ultra-long-chain mono-unsaturated trans-2-enoyl-[acyl-carrier protein] => Ultra-long-chain mono-unsaturated acyl-[acyl-carrier protein]. Ultra-long-chain mono-unsaturated acyl-[acyl-carrier protein] + NAD+ <=> Ultra-long-chain mono-unsaturated trans-2-enoyl-[acyl-carrier protein] + NADH + H+ (R13269, EC 1.3.1.118). Catalysed by meromycolic acid enoyl-[acyl-carrier protein] reductase: fabI.
- Ultra-long-chain di-unsaturated trans-2-enoyl-[acyl-carrier protein] => Ultra-long-chain di-unsaturated acyl-[acyl-carrier protein]. Ultra-long-chain di-unsaturated acyl-[acyl-carrier protein] + NAD+ <=> Ultra-long-chain di-unsaturated trans-2-enoyl-[acyl-carrier protein] + NADH + H+ (R13273, EC 1.3.1.118). Catalysed by meromycolic acid enoyl-[acyl-carrier protein] reductase: fabI.
- Very-long-chain acyl-CoA => Very-long-chain alpha-carboxyacyl-CoA. ATP + Very-long-chain acyl-CoA + HCO3- <=> ADP + Orthophosphate + Very-long-chain alpha-carboxyacyl-CoA (R13256, EC 6.4.1.-). Catalysed by acetyl-CoA/propionyl-CoA/long-chain acyl-CoA carboxylase, biotin carboxylase, biotin carboxyl carrier protein: G7063_04420; propionyl-CoA/long-chain acyl-CoA carboxylase carboxyl transferase subunit: G7063_04490.

Other genes on the map:
- G7063_09090: acyl carrier protein [K02078]
